Organism: Pyrobaculum oguniense TE7. Proteins placed by automatic annotation (unreviewed entries).

Member: methenyltetrahydrofolate cyclohydrolase (EC 3.5.4.9); methylenetetrahydrofolate dehydrogenase (NADP(+)) (EC 1.5.1.5). Genes: folD (Pogu_2696, H6QDV3)
  (6R)-5,10-methenyltetrahydrofolate + H2O = (6R)-10-formyltetrahydrofolate + H(+) [RHEA:23700]
  (6R)-5,10-methylene-5,6,7,8-tetrahydrofolate + NADP(+) = (6R)-5,10-methenyltetrahydrofolate + NADPH [RHEA:22812]

Pathway: tetrahydrofolate interconversion (one-carbon metabolism) in Pyrobaculum oguniense TE7.
